Selenocompound metabolism - Fermentimonas caenicola
KEGG pathway pbt00450
Organism: Fermentimonas caenicola (Prokaryotes > Bacteria > Bacteroidota > Fermentimonas)
Projected from a reference pathway through KEGG orthologs, so not all of it need apply to this organism.
Only part of this genome's gene assignments is listed here.
Class: Metabolism > Metabolism of other amino acids

[Reactions]
  L-Selenocystathionine => Selenohomocysteine. L-Selenocystathionine + H2O <=> Selenohomocysteine + Ammonia + Pyruvate (R04941, EC 4.4.1.13). Catalysed by cysteine-S-conjugate beta-lyase: patB (ING2E5B_1281).
  Selenohomocysteine => L-Selenomethionine. Selenohomocysteine + 5-Methyltetrahydropteroyltri-L-glutamate <=> L-Selenomethionine + Tetrahydropteroyltri-L-glutamate (R09365, EC 2.1.1.13). Catalysed by 5-methyltetrahydrofolate--homocysteine methyltransferase: metH (ING2E5B_0113).
  L-Selenomethionine => Selenomethionyl-tRNA(Met). ATP + L-Selenomethionine + tRNA(Met) <=> AMP + Diphosphate + Selenomethionyl-tRNA(Met) (R04773, EC 6.1.1.10). Catalysed by methionyl-tRNA synthetase: metG (ING2E5B_0344).
  Selenite => Hydrogen selenide. Hydrogen selenide + 3 NADP+ + 3 H2O <=> Selenite + 3 NADPH + 5 H+ (R03596, EC 1.8.1.9). Catalysed by thioredoxin reductase (NADPH): trxB (ING2E5B_0237).
  Methylselenic acid => Methaneselenol. 2 NADPH + 2 H+ + Methylselenic acid <=> 2 NADP+ + 2 H2O + Methaneselenol (R09372, EC 1.8.1.9). Catalysed by thioredoxin reductase (NADPH): trxB.
